FoF1-type ATP synthase in Amycolatopsis mediterranei S699

Genome GCF_000220945.1 (Actinomycetota); 8 of 12 orthologous groups present.

- AtpA, FoF1-type ATP synthase, alpha subunit (COG0056; EC 7.1.2.2): RAM_RS39150 (WP_013229524.1, 546 aa)
- AtpD, FoF1-type ATP synthase, beta subunit (COG0055; EC 7.1.2.2): RAM_RS39140 (WP_013229522.1, 475 aa)
- AtpG, FoF1-type ATP synthase, gamma subunit (COG0224; EC 7.1.2.2): RAM_RS39145 (WP_013229523.1, 312 aa)
- AtpH, FoF1-type ATP synthase, delta subunit (COG0712; EC 7.1.2.2): RAM_RS39155 (WP_013229525.1, 274 aa)
- AtpC, FoF1-type ATP synthase, epsilon subunit (COG0355; EC 7.1.2.2): RAM_RS39135 (WP_013229521.1, 121 aa)
- AtpB, FoF1-type ATP synthase, membrane subunit a (COG0356; EC 7.1.2.2): RAM_RS39170 (WP_013229528.1, 261 aa)
- AtpF, FoF1-type ATP synthase, membrane subunit b or b' (COG0711; EC 7.1.2.2): RAM_RS39160 (WP_013229526.1, 186 aa)
- AtpE, FoF1-type ATP synthase, membrane subunit c/Archaeal/vacuolar-type H+-ATPase, subunit K (COG0636; EC 7.1.2.2): RAM_RS20340 (WP_013225896.1, 81 aa), RAM_RS39165 (WP_013229527.1, 87 aa)
Not found in this genome: AtpI (COG3312), AtpZ (COG5336), Atp1 (COG5756), AtpR (COG5757)
